AGORA2 Clostridioides difficile ERR2221225: Purine catabolism
Organism: Clostridioides difficile ERR2221225
11 reactions and 16 genes.

1. 5aizc decarboxylase, EC 4.1.1.21
   5-amino-1-(5-phospho-D-ribosyl)imidazole-4-carboxylate + H+ => 5-amino-1-(5-phospho-D-ribosyl)imidazole + CO2  (cytosol)
   Genes: (unknown gene and ERR2221225.contigs.RAST.CDS.2056) or ERR2221225.contigs.RAST.CDS.2056

2. Adenosine Deaminase, EC 3.5.4.4
   Adenosine + H2O + H+ => Inosine + Ammonium  (cytosol)
   Genes: ERR2221225.contigs.RAST.CDS.2481

3. Purine-Nucleoside Phosphorylase (Inosine), EC 2.4.2.1, 2.4.2.15
   Inosine + phosphate <=> Hypoxanthine + alpha-D-Ribose 1-phosphate  (cytosol)
   Genes: ERR2221225.contigs.RAST.CDS.1118

4. Purine-Nucleoside Phosphorylase (Deoxyinosine), EC 2.4.2.1, 2.4.2.4
   Deoxyinosine + phosphate <=> 2-Deoxy-D-ribose 1-phosphate + Hypoxanthine  (cytosol)
   Genes: ERR2221225.contigs.RAST.CDS.1118

5. Purine-Nucleoside Phosphorylase (Deoxyadenosine), EC 2.4.2.1
   2-deoxyadenosine + phosphate <=> 2-Deoxy-D-ribose 1-phosphate + Adenine  (cytosol)
   Genes: ERR2221225.contigs.RAST.CDS.1118

6. Purine-Nucleoside Phosphorylase (Deoxyguanosine), EC 2.4.2.1, 2.4.2.4
   Deoxyguanosine + phosphate <=> 2-Deoxy-D-ribose 1-phosphate + Guanine  (cytosol)
   Genes: ERR2221225.contigs.RAST.CDS.1118

7. Guanine Deaminase, EC 3.5.4.3
   Guanine + H2O + H+ => Ammonium + Xanthine  (cytosol)
   Genes: ERR2221225.contigs.RAST.CDS.2387 or ERR2221225.contigs.RAST.CDS.2788 or ERR2221225.contigs.RAST.CDS.1718

8. xanthine phosphoribosyltransferase, EC 2.4.2.22, 2.4.2.8
   5-Phospho-alpha-D-ribose 1-diphosphate + Xanthine => Diphosphate + Xanthosine 5-phosphate  (cytosol)
   Genes: (ERR2221225.contigs.RAST.CDS.2329 or ERR2221225.contigs.RAST.CDS.3327) or ERR2221225.contigs.RAST.CDS.1749

9. Xanthine:NAD+ Oxidoreductase, EC 1.17.1.4
   H2O + NAD+ + Xanthine => H+ + NADH + Urate  (cytosol)
   Genes: (ERR2221225.contigs.RAST.CDS.3574 or ERR2221225.contigs.RAST.CDS.1714) and (ERR2221225.contigs.RAST.CDS.2780 or ERR2221225.contigs.RAST.CDS.2786) and (ERR2221225.contigs.RAST.CDS.2787 or ERR2221225.contigs.RAST.CDS.3573 or ERR2221225.contigs.RAST.CDS.1714)

10. Purine-Nucleoside Phosphorylase (Guanosine), EC 2.4.2.1, 2.4.2.15
   Guanosine + phosphate <=> Guanine + alpha-D-Ribose 1-phosphate  (cytosol)
   Genes: ERR2221225.contigs.RAST.CDS.1118

11. 5-Nucleotidase (IMP), EC 3.1.3.5, 3.1.3.99
   H2O + IMP => Inosine + phosphate  (cytosol)
   Genes: ERR2221225.contigs.RAST.CDS.3167